Organism: Histidinibacterium aquaticum. Proteins placed by automatic annotation (unreviewed entries).

Sub-pathway: FMN from riboflavin (ATP route)
Step 1 of 1: riboflavin kinase (EC 2.7.1.26); FAD synthase (EC 2.7.7.2). Genes: F3S47_03855 (A0A5J5GS23)
  riboflavin + ATP = FMN + ADP + H(+) [RHEA:14357]
  FMN + ATP + H(+) = FAD + diphosphate [RHEA:17237]

Pathway: FMN biosynthesis (cofactor biosynthesis) in Histidinibacterium aquaticum.
